Pathway: Protein processing in endoplasmic reticulum - Solanum lycopersicum (tomato)
KEGG pathway sly04141
Organism: Solanum lycopersicum (tomato) (Eukaryotes > Plants > Eudicots > Nightshade family)
The steps and any description are KEGG's general ones. This genome's genes are matched to them by orthology.
Class: Genetic Information Processing > Folding, sorting and degradation

The endoplasmic reticulum (ER) is a subcellular organelle where proteins are folded with the help of lumenal chaperones. Newly synthesized peptides enter the ER via the sec61 pore and are glycosylated. Correctly folded proteins are packaged into transport vesicles that shuttle them to the Golgi complex. Misfolded proteins are retained within the ER lumen in complex with molecular chaperones. Proteins that are terminally misfolded bind to BiP and are directed toward degradation through the proteasome in a process called ER-associated degradation (ERAD). Accumulation of misfolded proteins in the ER causes ER stress and activates a signaling pathway called the unfolded protein response (UPR). In certain severe situations, however, the protective mechanisms activated by the UPR are not sufficient to restore normal ER function and cells die by apoptosis.

Interactions and regulation (reference wiring, genes placed by orthology)
- Key: -> activation, -| inhibition, => induced expression, =| repressed expression, --- binding, -+- dissociation, ..> indirect effect, -/- lost interaction, ... state change.
- 101265789 [SEC13]/101257847 [SEC13]/101261454 [SEC31] --- 101255531 [SEC23] group (101255531 [SEC23], 101259216 [SEC23], 101255494 [SEC23], 101254944 [SEC23], 101243662 [SEC24], 101260822 [SEC24], 101253501 [SEC24]); SAR2 group (SAR2, 101244805 [SAR1], 101244997 [SAR1], 101267027 [SAR1])
- 101258215 [PREB]/101251489 [PREB] -> SAR2 group
- 101246644 [ERO1L] -> 101262499 [PDIA1] group (101262499 [PDIA1], 101244079 [PDIA1], 101257163 [PDIA1], 101257830 [PDIA1], 101247779 [PDIA1], 101247321 [PDIA1], 101261717 [PDIA1], 101262222 [PDIA1], 101252596 [PDIA1], 101262921 [PDIA1], 101244123 [PDIA6], 101266349 [PDIA6])
- 101258207 [BCAP31] group (101258207 [BCAP31], 101255462 [BCAP31], 101251810 [BCAP31], 101250189 [BCAP31]) --- the complex of 101256722 [SSR1] group (101256722 [SSR1], 101253329 [SSR1], 101259897 [SSR2], 101264411 [SSR2]) + 101245021 [SEC61A] group (101245021 [SEC61A], 101259292 [SEC61A], 101263722 [SEC61A], 101245632 [SEC61B], 101268397 [SEC61B], 101268107 [SEC61B], 101245464 [SEC61B], 101247903 [SEC61G], 101243898 [SEC61G])
- 101261210 [UBXN1_4] group (101261210 [UBXN1_4], 101253939 [UBXN1_4], 101251912 [UBXN6], 101244442 [NSFL1C], 101252989 [NSFL1C], 101245776 [NSFL1C]) --- 101259229 [VCP] group (101259229 [VCP], 101246391 [VCP], 101266255 [VCP], 101266129 [VCP], 101265798 [VCP])
- 101248688 [NPLOC4] --- 101259229 [VCP] group; 101248524 [UFD1]

Genes
- 101245021: protein transport protein Sec61 subunit alpha [K10956]
- 101259292: protein transport protein Sec61 subunit alpha [K10956]
- 101263722: preprotein translocase subunit SCY1, chloroplastic [K10956]
- 101245632: protein transport protein Sec61 subunit beta [K09481]
- 101268397: protein transport protein Sec61 subunit beta [K09481]
- 101268107: protein transport protein Sec61 subunit beta-like [K09481]
- 101245464: protein transport protein Sec61 subunit beta-like [K09481]
- 101247903: protein transport protein Sec61 subunit gamma-1 [K07342]
- 101243898: protein transport protein Sec61 subunit gamma-1-like [K07342]
- 101265358: uncharacterized protein LOC101265358 [K12275]
- 101248267: translocation protein SEC62 isoform X1 [K12275]
- 101257737: dnaJ protein ERDJ2A [K09540]
- 101268712: dnaJ protein ERDJ2 [K09540]
- 101264927: dolichyl-diphosphooligosaccharide--protein glycosyltransferase subunit 1A [K12666]
- 101250991: dolichyl-diphosphooligosaccharide--protein glycosyltransferase subunit 1B [K12666]
- 101265028: dolichyl-diphosphooligosaccharide--protein glycosyltransferase subunit 2 [K12667]
- 101252001: dolichyl-diphosphooligosaccharide--protein glycosyltransferase subunit 2 [K12667]
- DAD1 (543753): dolichyl-diphosphooligosaccharide--protein glycosyltransferase subunit DAD1 [K12668]
- 101245405: dolichyl-diphosphooligosaccharide--protein glycosyltransferase subunit precursor [K12670]
- 101256652: dolichyl-diphosphooligosaccharide--protein glycosyltransferase subunit STT3A [K07151; EC 2.4.99.18]
- 101259924: dolichyl-diphosphooligosaccharide--protein glycosyltransferase subunit STT3B [K07151; EC 2.4.99.18]
- 101261568: probable dolichyl-diphosphooligosaccharide--protein glycosyltransferase subunit 3B [K19478]
- 101261758: probable dolichyl-diphosphooligosaccharide--protein glycosyltransferase subunit 3B [K19478]
- 101256748: probable dolichyl-diphosphooligosaccharide--protein glycosyltransferase subunit 3B [K19478]
- 101264006: putative oligosaccharyltransferase complex subunit CG9662 [K26501]
- 101268649: uncharacterized protein LOC101268649 [K26502]
- 101267114: mannosyl-oligosaccharide glucosidase GCS1 [K01228; EC 3.2.1.106]
- 101252901: heat shock 70 kDa protein 17 [K09486]
- 101252822: mediator of RNA polymerase II transcription subunit 37a [K09490; EC 5.6.1.10]
- BiP/grp78 (543957): luminal-binding protein precursor [K09490; EC 5.6.1.10]
- 101263797: luminal-binding protein 5 [K09490; EC 5.6.1.10]
- 101246562: dnaJ protein ERDJ3B [K09517]
- 543872: P58IPK-like protein [K09523]
- 101265819: endoplasmin homolog [K09487]
- 101255395: heat shock protein 90-5, chloroplastic [K09487]
- 101254814: heat shock protein 90-6, mitochondrial [K09487]
- gluII (543798): alpha glucosidase II precursor [K05546; EC 3.2.1.207]
- 101257751: glucosidase 2 subunit beta isoform X1 [K08288]
- CNX61.0 (778323): calnexin-like protein precursor [K08054]
- 101247033: calnexin homolog 1-like isoform X1 [K08054]
- 101246093: calreticulin [K08057]
- 101248677: calreticulin-3 [K08057]
- 101262304: calreticulin-3-like [K08057]
- 101264908: mannosyl-oligosaccharide 1,2-alpha-mannosidase MNS1-like isoform X1 [K01230; EC 3.2.1.113]
- 101262322: mannosyl-oligosaccharide 1,2-alpha-mannosidase MNS1-like isoform X1 [K01230; EC 3.2.1.113]
- 101246787: mannosyl-oligosaccharide 1,2-alpha-mannosidase MNS3 [K23741; EC 3.2.1.209]
- 101258215: SEC12-like protein 1 [K14003]
- 101251489: SEC12-like protein 2 [K14003]
- 101244805: GTP-binding protein SAR1A [K07953; EC 3.6.5.-]
- SAR2 (543958): GTP-binding protein SAR2 [K07953; EC 3.6.5.-]
- 101244997: GTP-binding protein SAR1A-like [K07953; EC 3.6.5.-]
- 101267027: GTP-binding protein SAR1A [K07953; EC 3.6.5.-]
- 101265789: protein transport protein SEC13 homolog B [K14004]
- 101257847: protein transport protein SEC13 homolog B [K14004]
- 101261454: protein transport protein SEC31 homolog B isoform X1 [K14005]
- 101255531: protein transport protein SEC23 [K14006]
- 101259216: protein transport protein SEC23 [K14006]
- 101255494: protein transport protein SEC23 [K14006]
- 101254944: protein transport protein SEC23-like [K14006]
- 101243662: protein transport protein Sec24-like At3g07100 [K14007]
- 101260822: protein transport protein Sec24-like At4g32640 isoform X1 [K14007]
- 101253501: protein transport protein Sec24-like CEF [K14007]
- 101252027: UDP-glucose:glycoprotein glucosyltransferase isoform X1 [K11718; EC 2.4.1.-]
- 101257158: alpha-mannosidase I MNS5 [K10084]
- 101256095: alpha-mannosidase I MNS4 isoform X2 [K10085]
- 101262499: protein disulfide isomerase-like 1-6 [K09580; EC 5.3.4.1]
- 101244079: protein disulfide-isomerase [K09580; EC 5.3.4.1]
- 101257163: protein disulfide isomerase-like 1-4 [K09580; EC 5.3.4.1]
- 101257830: protein disulfide isomerase-like 1-4 [K09580; EC 5.3.4.1]
- 101247779: protein disulfide-isomerase 5-2 [K09580; EC 5.3.4.1]
- 101247321: protein disulfide-isomerase [K09580; EC 5.3.4.1]
- 101261717: protein disulfide isomerase-like 1-4 [K09580; EC 5.3.4.1]
- 101262222: protein disulfide-isomerase [K09580; EC 5.3.4.1]
- 101252596: protein disulfide isomerase-like 5-2 [K09580; EC 5.3.4.1]
- 101262921: protein disulfide-isomerase [K09580; EC 5.3.4.1]
- 101244123: protein disulfide-isomerase like 2-1 precursor [K09584; EC 5.3.4.1]
- 101266349: protein disulfide isomerase-like 2-3 [K09584; EC 5.3.4.1]
- 101246644: endoplasmic reticulum oxidoreductin-1 [K10950; EC 1.8.4.-]
- 101256100: protein OS-9 homolog [K10088]
- 101256722: translocon-associated protein subunit alpha isoform X2 [K13249]
- 101253329: translocon-associated protein subunit alpha [K13249]
- 101259897: translocon-associated protein subunit beta isoform X1 [K13250]
- 101264411: translocon-associated protein subunit beta-like [K13250]
- 101258207: B-cell receptor-associated protein 31-like [K14009]
- 101255462: uncharacterized protein LOC101255462 [K14009]
- 101251810: uncharacterized protein LOC101251810 [K14009]
- 101250189: uncharacterized protein LOC101250189 [K14009]
- 101256736: derlin-2.2 [K13989]
- 101266220: derlin-1 [K13989]
- 101261210: troponin T, fast skeletal muscle [K24348]
- 101253939: plant UBX domain-containing protein 11 isoform X5 [K24348]
- 101251912: plant UBX domain-containing protein 2 [K14011]
- 101244442: plant UBX domain-containing protein 4-like [K14012]
- 101252989: plant UBX domain-containing protein 4 isoform X2 [K14012]
- 101245776: plant UBX domain-containing protein 4 [K14012]
- 101259229: cell division cycle protein 48 homolog isoform X1 [K13525]
- 101246391: cell division cycle protein 48 homolog [K13525]
- 101266255: cell division cycle protein 48 homolog [K13525]
- 101266129: cell division cycle protein 48 homolog [K13525]
- 101265798: cell division cycle protein 48 homolog isoform X1 [K13525]
- 101248688: NPL4-like protein 2 [K14015]
- 101248524: ubiquitin fusion degradation protein 1 homolog isoform 1 [K14016]
- 101265681: stromal 70 kDa heat shock-related protein, chloroplastic [K03283]
- HSP70 (100134914): heat shock protein 70 [K03283]
- Hsc70.1 (100736433): heat shock cognate 70 kDa protein 1 [K03283]
- hsc70.3 (101055596): heat shock protein 70-3 [K03283]
- Hsc70.2 (101247772): heat shock cognate 70 kDa protein 2 [K03283]
- 101248309: heat shock 70 kDa protein-like [K03283]
- 101247151: heat shock cognate 70 kDa protein 2-like [K03283]
- 101254866: heat shock cognate 70 kDa protein 2-like [K03283]
- 101255164: heat shock cognate 70 kDa protein [K03283]
- 101255185: heat shock 70 kDa protein 5 [K03283]
- 101262751: dnaJ protein homolog 2 [K09503]
- 101252869: dnaJ protein homolog isoform X1 [K09503]
- 101248484: dnaJ protein homolog [K09503]
- 101258610: DnaJ-like protein [K09503]
- 101259708: dnaJ protein homolog [K09503]
- 101255429: chaperone protein dnaJ 49 [K09518]
- 101261306: chaperone protein dnaJ 49 [K09518]
- 101246246: chaperone protein dnaJ 49 [K09518]
- 101264183: heat shock protein 83 [K04079]
- HSP90 (101260143): heat shock protein 90 [K04079]
- Hsp90-1 (543902): molecular chaperone Hsp90-1 [K04079]
- HSC80 (543903): heat shock cognate protein 80 [K04079]
- 101253115: hsp70-binding protein 1 [K09562]
- 101261804: hsp70 nucleotide exchange factor FES1-like protein precursor [K09562]
- HSP17.4 (543572): cytosolic class II small heat shock protein HCT2 [K13993]
- er-sHSP (544205): small heat shock protein precursor [K13993]
- HSP17-6 (543848): heat shock protein HSP 17-6 [K13993]
- Hsp20.0 (101264936): class I small heat shock protein [K13993]
- 101254946: 22.7 kDa class IV heat shock protein-like [K13993]
- 101254323: 14.7 kDa heat shock protein [K13993]
- 101256444: 15.4 kDa class V heat shock protein [K13993]
- 101256536: class I heat shock protein [K13993]
- 101248279: 17.4 kDa class III heat shock protein [K13993]
- HSP21.5A (101256272): 22.7 kDa class IV heat shock protein [K13993]
- 101268271: 15.7 kDa heat shock protein, peroxisomal [K13993]
- HSP16-9 (101261225): 16.9 kDa class I heat shock protein 1-like [K13993]
- 101263239: 18.1 kDa class I heat shock protein [K13993]
- 101268307: 18.2 kDa class I heat shock protein [K13993]
- 101261304: 26.5 kDa heat shock protein, mitochondrial [K13993]
- HSP17.8 (101266231): 17.8 kDa class I heat shock protein [K13993]
- vis1 (543846): small heat shock protein [K13993]
- 544282: class II small heat shock protein Le-HSP17.6 [K13993]
- HSP21 (544024): small heat shock protein, chloroplastic [K13993]
- MTSHP (543507): mitochondrial small heat shock protein [K13993]
- HSP20-1 (101266525): 17.7 kDa class I heat shock protein [K13993]
- 101263227: LOW QUALITY PROTEIN: class I heat shock protein-like [K13993]
- 101250041: heat shock 22 kDa protein, mitochondrial-like [K13993]
- 101268020: 17.3 kDa class I heat shock protein-like [K13993]
- 101248409: ubiquitin thioesterase OTU1 [K13719; EC 3.1.2.-]
- 101264260: phospholipase A-2-activating protein isoform X1 [K14018]
- 101258124: ubiquitin receptor RAD23d isoform X1 [K10839]
- 101251966: ubiquitin receptor RAD23b isoform X1 [K10839]
- 101249452: ubiquitin receptor RAD23c [K10839]
- RAD23d (101246007): ubiquitin receptor RAD23d [K10839]
- 101258726: ubiquitin domain-containing protein DSK2b-like [K04523]
- 101259610: ubiquitin domain-containing protein DSK2b-like [K04523]
- 109119473: ubiquitin domain-containing protein DSK2b-like [K04523]
- 101255157: ubiquitin domain-containing protein DSK2b isoform X2 [K04523]
- 101265008: ubiquitin domain-containing protein DSK2b [K04523]
- 100736452: putative peptide:N-glycanase [K01456; EC 3.5.1.52]
- 101258019: ataxin-3 homolog [K11863; EC 3.4.22.-]
- 101267369: probable ubiquitin conjugation factor E4 [K10597; EC 2.3.2.27]
- 101257451: eukaryotic translation initiation factor 2 alpha subunit family protein [K03237]
- 101247955: subtilisin-like protease SBT6.1 isoform X1 [K08653; EC 3.4.21.112]
- 101252708: membrane-bound transcription factor site-2 protease homolog isoform X1 [K07765; EC 3.4.24.85]
- 101254520: membrane-bound transcription factor site-2 protease homolog isoform X4 [K07765; EC 3.4.24.85]
- 101262583: serine/threonine-protein kinase/endoribonuclease IRE1a isoform X1 [K08852; EC 2.7.11.1, 3.1.26.-]
- 101263702: serine/threonine-protein kinase/endoribonuclease IRE1b-like isoform X1 [K08852; EC 2.7.11.1, 3.1.26.-]
- 101257809: probable E3 ubiquitin ligase SUD1 isoform X1 [K10661; EC 2.3.2.27]
- 101266615: ubiquitin-conjugating enzyme E2 32 [K10578; EC 2.3.2.23]
- 543683: ubiquitin conjugating enzyme 2 [K04554; EC 2.3.2.23]
- 101248401: ubiquitin-conjugating enzyme E2 34 isoform X1 [K04554; EC 2.3.2.23]
- 101256619: ubiquitin-conjugating enzyme E2 7 [K10575; EC 2.3.2.23]
- 101262710: ubiquitin-conjugating enzyme E2 7 [K10575; EC 2.3.2.23]
- 101262418: ubiquitin-conjugating enzyme E2 7 isoform X1 [K10575; EC 2.3.2.23]
- 101262721: ubiquitin-conjugating enzyme E2 7 [K10575; EC 2.3.2.23]
- 101257051: ERAD-associated E3 ubiquitin-protein ligase HRD1B [K10601; EC 2.3.2.27]
- 101262220: ERAD-associated E3 ubiquitin-protein ligase HRD1B isoform X1 [K10601; EC 2.3.2.27]
- 101255151: LOW QUALITY PROTEIN: uncharacterized protein LOC101255151 [K10666; EC 2.3.2.27]
- 101248949: E3 ubiquitin-protein ligase RMA3 isoform X1 [K10666; EC 2.3.2.27]
- 101264841: E3 ubiquitin-protein ligase RMA1H1 [K10666; EC 2.3.2.27]
- 101253976: E3 ubiquitin-protein ligase RMA1H1-like [K10666; EC 2.3.2.27]
- 101247183: E3 ubiquitin-protein ligase RMA1H1 [K10666; EC 2.3.2.27]
- 101256837: E3 ubiquitin-protein ligase RNF185 [K10666; EC 2.3.2.27]
- 101263175: E3 ubiquitin-protein ligase RNF185 [K10666; EC 2.3.2.27]
- 101254012: E3 ubiquitin-protein ligase RMA3-like [K10666; EC 2.3.2.27]
- 101243872: ERAD-associated E3 ubiquitin-protein ligase component HRD3A [K14026]
- 101247432: E3 ubiquitin protein ligase RIN2 isoform X2 [K10636; EC 2.3.2.36]
- 101254909: E3 ubiquitin-protein ligase CHIP [K09561; EC 2.3.2.27]
- 101250739: ubiquitin-conjugating enzyme E2 28 [K06689; EC 2.3.2.23]
- UBC (100303774): ubiquitin conjugating enzyme E2 [K06689; EC 2.3.2.23]
- 101265051: ubiquitin-conjugating enzyme E2 10 [K06689; EC 2.3.2.23]
- 101260872: ubiquitin-conjugating enzyme E2 28 [K06689; EC 2.3.2.23]
- 101264951: ubiquitin-conjugating enzyme E2 28 [K06689; EC 2.3.2.23]
- UBC3 (100301932): ubiquitin conjugating enzyme [K06689; EC 2.3.2.23]
- UBC11 (101244060): ubiquitin-conjugating enzyme E2 5B [K06689; EC 2.3.2.23]
- 101252287: ubiquitin-conjugating enzyme E2 10 [K06689; EC 2.3.2.23]
- 101265499: ubiquitin-conjugating enzyme E2 10 [K06689; EC 2.3.2.23]
- 101249087: ubiquitin-conjugating enzyme E2-17 kDa [K06689; EC 2.3.2.23]
- 101249890: RING-box protein 1a [K03868; EC 2.3.2.32]
- 101259644: RING-box protein 1 [K03868; EC 2.3.2.32]
- 101249757: cullin-1 [K03347]
- 101247231: cullin-1-like [K03347]
- SSK2 (101255260): SKP1-like protein 11-like [K03094]
- SSK3 (101255553): SKP1-like protein 11-like [K03094]
- 101268040: SKP1-like protein 1A [K03094]
- 101256470: SKP1-like protein 1B [K03094]
- 101246871: SKP1-like protein 1B [K03094]
- 101246572: SKP1-like protein 1B [K03094]
- 101264381: SKP1-like protein 11 [K03094]
- 101244826: SKP1-like protein 11 [K03094]
- 101246287: SKP1-like protein 1B [K03094]
- 101243954: SKP1-like protein 1A [K03094]
- 101256150: SKP1-like protein 1 [K03094]
- SKP1 (101268328): S-phase kinase-associated protein 1 [K03094]
- 101250894: SKP1-like protein 1B [K03094]
- 101251188: SKP1-like protein 11 [K03094]
